4-aminobenzoate biosynthesis

Organism: Zea mays P39
Source: MaizeGDB_E2P2_P39 E2P2 pathway table (computationally predicted pathway/genome database)

Identifier: PWY-6543
Synonyms: pABA biosynthesis I; plastidial PABA biosynthesis; PABA biosynthesis in plastids; p-aminobenzoate biosynthesis I
Pathway class: 4-Aminobenzoate Biosynthesis
Linked pathways: 4-aminobenzoate -> tetrahydrofolate biosynthesis
Evidence in the reference record: experimental

Summary (from the reference record of this pathway):
4-Aminobenzoate is an important metabolic intermediate, leading to the biosynthesis of various products such as folates, ubiquinone (in eukaryotes), and various bacterial antibiotics (e.g.. candicidin). 4-Aminobenzoate is produced from chorismate in two steps. In the first step EC 2.6.1.85, aminodeoxychorismate synthase, synthesizes 4-amino-4-deoxychorismate from chorismate and L-glutamine. The enzyme is composed from two subunit, PabA and PabB (in some organisms they are fused together into a bifunctional protein). PabA functions as a glutaminase, but only when in complex with PabB. PabB is an aminodeoxychorismate synthase that utilizes chorismate, and the nacent ammonia derived from glutamine hydrolysis by PabA, as substrates. In the absence of PabA, PabB can utilize added ammonia (at a reduced rate) to aminate chorismate and produce 4-amino-4-deoxychorismate [PMID 1637823, 2251281]. In the second step EC 4.1.3.38, aminodeoxychorismate lyase (PabC), forms the final product. The reaction involves the elimination of pyruvate from 4-amino-4-deoxychorismate with concomitant aromatization of the cyclohexadiene ring. The enzyme is classified as an α,β-lyase of the fold-type IV family, and requires pyridoxal 5'-phosphate for activity [PMID 11011151].

Reactions in order:
1. chorismate + L-glutamine => 4-amino-4-deoxychorismate + L-glutamate (EC 2.6.1.85; PABASYN-RXN)
   enzyme: aminodeoxychorismate synthase, encoded by Zm00040ab290530
2. 4-amino-4-deoxychorismate => H+ + 4-aminobenzoate + pyruvate (EC 4.1.3.38; ADCLY-RXN)
   enzyme: aminodeoxychorismate lyase, encoded by Zm00040ab126330, Zm00040ab208250, Zm00040ab253560

Genes (4): Zm00040ab290530, Zm00040ab126330, Zm00040ab208250, Zm00040ab253560
